Autophagy - other - Paramacrobiotus metropolitanus
KEGG pathway pmeo04136
Organism: Paramacrobiotus metropolitanus (Eukaryotes > Animals > other Ecdysozoa > Tardigrades)
Derived from the reference map by orthology, which does not show that the pathway is active here.
Only part of this genome's gene assignments is listed here.
Class: Cellular Processes > Transport and catabolism

Interactions and regulation (reference wiring, genes placed by orthology)
* 129594260 [RAPTOR] binds 129591638 [MTOR].
* 129591638 [MTOR] binds 129594173 [MLST8].
* The complex of 129594260 [RAPTOR] + 129591638 [MTOR] + 129594173 [MLST8] inhibits the complex of 129584912 [ATG13] + 129583026 [ATG101] by phosphorylation.
* The complex of 129594260 [RAPTOR] + 129591638 [MTOR] + 129594173 [MLST8] activates 129599934 [IGBP1].
* 129599934 [IGBP1] activates 129593950 [PPP2C].
* 129593950 [PPP2C] inhibits the complex of 129584912 [ATG13] + 129583026 [ATG101] by dephosphorylation.
* 129584912 [ATG13] binds 129583026 [ATG101].
* 129591551 [PIK3C3] activates 1-Phosphatidyl-D-myo-inositol by phosphorylation.
* 129592097 [ATG10L] activates 129598557 [ATG12].
* 129596192 [ATG5] binds 129598557 [ATG12].
* 129585158 [ATG16L1]/129585159 [ATG16L1] binds the complex of 129598557 [ATG12] + 129596192 [ATG5].
* The complex of 129585158 [ATG16L1]/129585159 [ATG16L1] + 129598557 [ATG12] + 129596192 [ATG5] indirectly activates 129602287 [GABARAP]/129602614 [GABARAP].
* The complex of 129585158 [ATG16L1]/129585159 [ATG16L1] + 129598557 [ATG12] + 129596192 [ATG5] activates 129595577 [ATG3].
* 129595577 [ATG3] activates 129602287 [GABARAP]/129602614 [GABARAP].
* 129588632 [ATG4]/129591217 [ATG4] activates 129602287 [GABARAP]/129602614 [GABARAP].
* 129588632 [ATG4]/129591217 [ATG4] inhibits the complex of 129602287 [GABARAP]/129602614 [GABARAP] + Phosphatidylethanolamine.
* 129583792 [ATG7] activates 129598557 [ATG12] and 129602287 [GABARAP]/129602614 [GABARAP].

Genes
* 129591551: phosphatidylinositol 3-kinase [K00914; EC 2.7.1.137]
* 129593950: serine/threonine-protein phosphatase 2A catalytic subunit beta isoform [K04382; EC 3.1.3.16]
* 129591638: serine/threonine-protein kinase mTOR [K07203; EC 2.7.11.1]
* 129594260: regulatory associated protein of mTOR [K07204]
* 129594173: target of rapamycin complex subunit LST8 [K08266]
* 129584912: autophagy-related protein 13-like isoform X1 [K08331]
* 129582472: phosphoinositide-3-kinase, regulatory subunit 4 [K08333; EC 2.7.11.1]
* 129588664: beclin-1-like [K08334]
* 129598557: ubiquitin-like protein ATG12 isoform X1 [K08336]
* 129583792: ubiquitin-like modifier-activating enzyme ATG7 [K08337]
* 129596192: autophagy protein 5-like [K08339]
* 129602287: gamma-aminobutyric acid receptor-associated protein-like [K08341]
* 129602614: gamma-aminobutyric acid receptor-associated protein-like 2 [K08341]
* 129588632: cysteine protease ATG4B-like [K08342; EC 3.4.22.-]
* 129591217: LOW QUALITY PROTEIN: cysteine protease ATG4D-like [K08342; EC 3.4.22.-]
* 129595577: ubiquitin-like-conjugating enzyme ATG3 isoform X1 [K08343]
* 129599934: immunoglobulin-binding protein 1 [K17606]
* 129592097: ubiquitin-like-conjugating enzyme ATG10 [K17888]
* 129585158: autophagy-related protein 16-1-like isoform X1 [K17890]
* 129585159: autophagy-related protein 16-1-like [K17890]
* 129586154: autophagy-related protein 2 homolog B-like isoform X1 [K17906]
* 129581795: autophagy-related protein 9A-like [K17907]
* 129581389: WD repeat domain phosphoinositide-interacting protein 2-like [K17908]
* 129587502: WD repeat domain phosphoinositide-interacting protein 2-like [K17908]
* 129583026: autophagy-related protein 101 [K19730]
